Complex: Predicted complex ADAM2-LRRC3-TAS1R2-TLR9
Organism: Homo sapiens
Complex Portal accession: CPX-18091

Components:
TAS1R2 (Taste receptor type 1 member 2, UniProt Q8TE23)
ADAM2 (Disintegrin and metalloproteinase domain-containing protein 2, UniProt Q99965)
LRRC3 (Leucine-rich repeat-containing protein 3, UniProt Q9BY71)
TLR9 (Toll-like receptor 9, UniProt Q9NR96)

hu.MAP: huMAP3_12207.1
Evidence: machine learning method evidence used in automatic assertion (ECO:0008004)